Tetrahydrofolylpolyglutamate biosynthesis in Letharia columbiana

Class: Cofactor biosynthesis. Proteins placed by automatic annotation (unreviewed entries).

Member: tetrahydrofolate synthase (EC 6.3.2.17). Genes: HO173_013306 (A0A8H6CGH7), HO173_013305 (A0A8H6CGL9), HO173_007054 (A0A8H6FU74), HO173_007055 (A0A8H6FUB4)
  (6S)-5,6,7,8-tetrahydrofolyl-(gamma-L-Glu)(n) + L-glutamate + ATP = (6S)-5,6,7,8-tetrahydrofolyl-(gamma-L-Glu)(n+1) + ADP + phosphate + H(+) [RHEA:10580]
Other members. Genes: HO173_011404 (A0A8H6FJB2)
